# Butanoate metabolism - Neodiprion pinetum (white pine sawfly)
KEGG pathway npt00650
Organism: Neodiprion pinetum (white pine sawfly) (Eukaryotes > Animals > Insects > Hymenoptera)
Projected from a reference pathway through KEGG orthologs, so not all of it need apply to this organism.
Class: Metabolism > Carbohydrate metabolism

GABA (gamma-Aminobutyrate) shunt (module M00027, complete in this genome)
1) L-Glutamate => 4-Aminobutanoate. L-Glutamate <=> 4-Aminobutanoate + CO2 (R00261, EC 4.1.1.15). Catalysed by glutamate decarboxylase: Gad1 (124216511).
2) 4-Aminobutanoate <=> Succinate semialdehyde. 4-Aminobutanoate + 2-Oxoglutarate <=> Succinate semialdehyde + L-Glutamate (R01648, EC 2.6.1.19). Catalysed by 4-aminobutyrate aminotransferase / (S)-3-amino-2-methylpropionate transaminase: 124219499.
3) Succinate semialdehyde => Succinate. Succinate semialdehyde + NAD+ + H2O <=> Succinate + NADH + H+ (R00713, EC 1.2.1.24). Catalysed by succinate-semialdehyde dehydrogenase: Ssadh (124215482).

Ketone body biosynthesis, acetyl-CoA => acetoacetate/3-hydroxybutyrate/acetone (module M00088, partly present)
1) Acetyl-CoA <=> Acetoacetyl-CoA. 2 Acetyl-CoA <=> CoA + Acetoacetyl-CoA (R00238, EC 2.3.1.9). Catalysed by acetyl-CoA C-acetyltransferase: Acat2 (124219517), Acat1 (124223981).
2) Acetoacetyl-CoA + Acetyl-CoA => (S)-3-Hydroxy-3-methylglutaryl-CoA. (S)-3-Hydroxy-3-methylglutaryl-CoA + CoA <=> Acetyl-CoA + H2O + Acetoacetyl-CoA (R01978, EC 2.3.3.10). Catalysed by hydroxymethylglutaryl-CoA synthase: Hmgs (124213414).
3) (S)-3-Hydroxy-3-methylglutaryl-CoA => Acetoacetate + Acetyl-CoA. (S)-3-Hydroxy-3-methylglutaryl-CoA <=> Acetyl-CoA + Acetoacetate (R01360, EC 4.1.3.4). Catalysed by hydroxymethylglutaryl-CoA lyase: Hmgcl (124215747).
4) Acetoacetate <=> (R)-3-Hydroxybutanoate. (R)-3-Hydroxybutanoate + NAD+ <=> Acetoacetate + NADH + H+ (R01361, EC 1.1.1.30). Catalysed by 3-hydroxybutyrate dehydrogenase: 124221297.
5) From the product of step 3: Acetoacetate => Acetone. Reaction R01366. No gene is listed for this step.

Further reactions
* Acetoacetate <=> Acetoacetyl-CoA. Succinyl-CoA + Acetoacetate <=> Succinate + Acetoacetyl-CoA (R00410, EC 2.8.3.5). Catalysed by 3-oxoacid CoA-transferase: SCOT (124217659).
* Butanoyl-CoA => Crotonoyl-CoA. Butanoyl-CoA + FAD <=> FADH2 + Crotonoyl-CoA (R01175, EC 1.3.8.1). Catalysed by butyryl-CoA dehydrogenase: Arc42 (124215103).
* Crotonoyl-CoA <=> (S)-3-Hydroxybutanoyl-CoA. (S)-3-Hydroxybutanoyl-CoA <=> Crotonoyl-CoA + H2O (R03026, EC 4.2.1.17). Catalysed by enoyl-CoA hydratase / long-chain 3-hydroxyacyl-CoA dehydrogenase: Mtpalpha (124218601).
* (S)-3-Hydroxybutanoyl-CoA <=> Acetoacetyl-CoA. (S)-3-Hydroxybutanoyl-CoA + NAD+ <=> Acetoacetyl-CoA + NADH + H+ (R01975, EC 1.1.1.35). Catalysed by 3-hydroxyacyl-CoA dehydrogenase: 124210685.
* 2-Oxoglutarate => 2-Hydroxyglutarate. 2-Hydroxyglutarate + FAD <=> 2-Oxoglutarate + FADH2 (R03534, EC 1.1.99.2). Catalysed by 2-hydroxyglutarate dehydrogenase: L2HGDH (124215300).

Modules complete in this genome
* GABA (gamma-Aminobutyrate) shunt (M00027)
